Cholesterol biosynthesis in Cariama cristata

Class: Steroid biosynthesis. Proteins placed by automatic annotation (unreviewed entries).

Member: Delta(14)-sterol reductase (EC 1.3.1.70). Genes: N322_02245 (A0A091MQT3)
  4,4-dimethyl-5alpha-cholesta-8,24-dien-3beta-ol + NADP(+) = 4,4-dimethyl-5alpha-cholesta-8,14,24-trien-3beta-ol + NADPH + H(+) [RHEA:18561]
  5alpha-cholest-8,14-dien-3beta-ol + NADPH + H(+) = 5alpha-cholest-8-en-3beta-ol + NADP(+) [RHEA:46456]
  4,4-dimethyl-8,14-cholestadien-3beta-ol + NADPH + H(+) = 4,4-dimethyl-5alpha-cholest-8-en-3beta-ol + NADP(+) [RHEA:46812]
Member: 7-dehydrocholesterol reductase (EC 1.3.1.21). Genes: N322_06921 (A0A091M008)
  cholesterol + NADP(+) = 7-dehydrocholesterol + NADPH + H(+) [RHEA:23984]
  7-dehydrodesmosterol + NADPH + H(+) = desmosterol + NADP(+) [RHEA:46740]
